Regulon: Brast05G039800 targets (part 1 of 4)
Species: Brachypodium stacei
Database: PlantRegMap
Method: promoter scan with the factor's binding motif, no further support

Genes with the motif in their promoter (6283):
Brast01G000300, Brast01G000400, Brast01G000500, Brast01G000600, Brast01G000700, Brast01G000800, Brast01G001200, Brast01G001500, Brast01G001600, Brast01G001700, Brast01G002300, Brast01G002500, Brast01G002700, Brast01G003000, Brast01G003400, Brast01G005200, Brast01G005300, Brast01G005500, Brast01G005600, Brast01G005700, Brast01G006100, Brast01G006200, Brast01G006300, Brast01G007100, Brast01G007200,
Brast01G007700, Brast01G008100, Brast01G008300, Brast01G008400, Brast01G010400, Brast01G010600, Brast01G010800, Brast01G011100, Brast01G011600, Brast01G011800, Brast01G011900, Brast01G012300, Brast01G012600, Brast01G012800, Brast01G012900, Brast01G013500, Brast01G013900, Brast01G014200, Brast01G014300, Brast01G014600, Brast01G014800, Brast01G014900, Brast01G015000, Brast01G015400, Brast01G015600,
Brast01G016400, Brast01G016600, Brast01G017600, Brast01G018900, Brast01G019300, Brast01G019500, Brast01G019600, Brast01G020400, Brast01G020900, Brast01G021000, Brast01G021100, Brast01G021800, Brast01G022100, Brast01G022300, Brast01G022400, Brast01G022600, Brast01G022900, Brast01G023000, Brast01G023300, Brast01G024000, Brast01G024900, Brast01G025000, Brast01G026000, Brast01G027500, Brast01G027900,
Brast01G028100, Brast01G028200, Brast01G028600, Brast01G028700, Brast01G028900, Brast01G029000, Brast01G029100, Brast01G029900, Brast01G030100, Brast01G031000, Brast01G031100, Brast01G031200, Brast01G031400, Brast01G032600, Brast01G033900, Brast01G034000, Brast01G034800, Brast01G034900, Brast01G035300, Brast01G036400, Brast01G036600, Brast01G036900, Brast01G037400, Brast01G037800, Brast01G038000,
Brast01G038100, Brast01G038900, Brast01G039200, Brast01G039300, Brast01G039800, Brast01G041600, Brast01G041700, Brast01G041800, Brast01G042100, Brast01G042600, Brast01G043100, Brast01G043900, Brast01G044200, Brast01G044300, Brast01G044500, Brast01G046000, Brast01G046100, Brast01G046400, Brast01G048100, Brast01G049100, Brast01G049300, Brast01G049600, Brast01G050400, Brast01G052000, Brast01G052100,
Brast01G052300, Brast01G052500, Brast01G052800, Brast01G053000, Brast01G053600, Brast01G053700, Brast01G054100, Brast01G054900, Brast01G055000, Brast01G055100, Brast01G055500, Brast01G057300, Brast01G057500, Brast01G057900, Brast01G058000, Brast01G058100, Brast01G058200, Brast01G058400, Brast01G058600, Brast01G059700, Brast01G060500, Brast01G060600, Brast01G060900, Brast01G061000, Brast01G061100,
Brast01G062500, Brast01G062700, Brast01G063000, Brast01G063200, Brast01G063900, Brast01G064600, Brast01G065600, Brast01G065700, Brast01G066900, Brast01G067700, Brast01G067900, Brast01G068300, Brast01G068400, Brast01G069000, Brast01G069100, Brast01G070100, Brast01G071000, Brast01G071800, Brast01G072100, Brast01G072300, Brast01G072900, Brast01G073100, Brast01G073200, Brast01G073700, Brast01G074100,
Brast01G074500, Brast01G074600, Brast01G074700, Brast01G075200, Brast01G075600, Brast01G075700, Brast01G076300, Brast01G076400, Brast01G076600, Brast01G077700, Brast01G078400, Brast01G078600, Brast01G078700, Brast01G079000, Brast01G079400, Brast01G080100, Brast01G080600, Brast01G080700, Brast01G080800, Brast01G082300, Brast01G082500, Brast01G082600, Brast01G084100, Brast01G084200, Brast01G084300,
Brast01G084400, Brast01G084600, Brast01G085400, Brast01G087100, Brast01G088100, Brast01G088300, Brast01G088500, Brast01G089400, Brast01G090500, Brast01G090700, Brast01G091200, Brast01G091800, Brast01G092800, Brast01G094600, Brast01G094800, Brast01G096400, Brast01G097200, Brast01G097500, Brast01G097600, Brast01G097700, Brast01G097800, Brast01G098100, Brast01G098200, Brast01G098300, Brast01G098600,
Brast01G098800, Brast01G099000, Brast01G099600, Brast01G100700, Brast01G102000, Brast01G102500, Brast01G102700, Brast01G102800, Brast01G103200, Brast01G103300, Brast01G104200, Brast01G104800, Brast01G104900, Brast01G105000, Brast01G105300, Brast01G106400, Brast01G107400, Brast01G108800, Brast01G110000, Brast01G110300, Brast01G110600, Brast01G111100, Brast01G111200, Brast01G111400, Brast01G111500,
Brast01G111900, Brast01G113900, Brast01G114100, Brast01G114400, Brast01G115700, Brast01G116200, Brast01G116300, Brast01G117100, Brast01G117300, Brast01G117800, Brast01G118500, Brast01G118700, Brast01G119100, Brast01G119200, Brast01G120500, Brast01G120600, Brast01G121100, Brast01G122300, Brast01G122800, Brast01G123000, Brast01G123400, Brast01G124300, Brast01G125500, Brast01G126200, Brast01G126500,
Brast01G126600, Brast01G126700, Brast01G127400, Brast01G127600, Brast01G127700, Brast01G128500, Brast01G128900, Brast01G129200, Brast01G129500, Brast01G129600, Brast01G129700, Brast01G129800, Brast01G129900, Brast01G130000, Brast01G130100, Brast01G130700, Brast01G131000, Brast01G131100, Brast01G131400, Brast01G132500, Brast01G132700, Brast01G133000, Brast01G133300, Brast01G133900, Brast01G134700,
Brast01G135100, Brast01G135500, Brast01G136000, Brast01G136400, Brast01G137200, Brast01G137300, Brast01G138100, Brast01G138400, Brast01G139800, Brast01G140300, Brast01G140600, Brast01G142200, Brast01G142600, Brast01G142900, Brast01G143200, Brast01G144200, Brast01G144500, Brast01G144600, Brast01G144700, Brast01G145200, Brast01G145300, Brast01G146000, Brast01G146300, Brast01G146500, Brast01G146600,
Brast01G147700, Brast01G147800, Brast01G148300, Brast01G148400, Brast01G149300, Brast01G149600, Brast01G150500, Brast01G150600, Brast01G151200, Brast01G151300, Brast01G152600, Brast01G153000, Brast01G153100, Brast01G153200, Brast01G153300, Brast01G155000, Brast01G155100, Brast01G155400, Brast01G156400, Brast01G156600, Brast01G156700, Brast01G157300, Brast01G158200, Brast01G160200, Brast01G160700,
Brast01G160800, Brast01G160900, Brast01G161000, Brast01G161400, Brast01G162000, Brast01G162300, Brast01G162400, Brast01G163000, Brast01G163500, Brast01G163700, Brast01G163900, Brast01G164700, Brast01G165200, Brast01G165700, Brast01G166900, Brast01G167400, Brast01G168600, Brast01G169000, Brast01G169100, Brast01G169300, Brast01G169800, Brast01G170700, Brast01G170900, Brast01G171000, Brast01G171200,
Brast01G171300, Brast01G171500, Brast01G171700, Brast01G172000, Brast01G172200, Brast01G172300, Brast01G172800, Brast01G172900, Brast01G173500, Brast01G174800, Brast01G175000, Brast01G175200, Brast01G176500, Brast01G176900, Brast01G177000, Brast01G177400, Brast01G177600, Brast01G177700, Brast01G178700, Brast01G179000, Brast01G179100, Brast01G180600, Brast01G180900, Brast01G183200, Brast01G183500,
Brast01G183800, Brast01G184000, Brast01G184300, Brast01G185400, Brast01G186100, Brast01G186900, Brast01G187600, Brast01G188100, Brast01G189500, Brast01G189700, Brast01G190300, Brast01G190500, Brast01G190800, Brast01G192000, Brast01G192600, Brast01G192700, Brast01G192900, Brast01G193500, Brast01G194900, Brast01G195000, Brast01G195600, Brast01G196400, Brast01G196600, Brast01G196700, Brast01G198100,
Brast01G198200, Brast01G198400, Brast01G198900, Brast01G199400, Brast01G200000, Brast01G200100, Brast01G201400, Brast01G201700, Brast01G202300, Brast01G202400, Brast01G202500, Brast01G202900, Brast01G203000, Brast01G203800, Brast01G204300, Brast01G205400, Brast01G206300, Brast01G206700, Brast01G207200, Brast01G208400, Brast01G209200, Brast01G210000, Brast01G210200, Brast01G211300, Brast01G211600,
Brast01G212200, Brast01G214100, Brast01G214600, Brast01G215200, Brast01G215300, Brast01G216200, Brast01G216400, Brast01G216500, Brast01G217000, Brast01G217300, Brast01G217500, Brast01G217800, Brast01G217900, Brast01G218600, Brast01G219100, Brast01G220600, Brast01G220700, Brast01G221900, Brast01G222200, Brast01G222500, Brast01G223300, Brast01G224300, Brast01G224900, Brast01G225200, Brast01G225500,
Brast01G225900, Brast01G226000, Brast01G227200, Brast01G227500, Brast01G227800, Brast01G227900, Brast01G228400, Brast01G228700, Brast01G229200, Brast01G229400, Brast01G230900, Brast01G231500, Brast01G231900, Brast01G233700, Brast01G234200, Brast01G234300, Brast01G234400, Brast01G234600, Brast01G234900, Brast01G237000, Brast01G237200, Brast01G238100, Brast01G238400, Brast01G238800, Brast01G239000,
Brast01G239400, Brast01G239900, Brast01G240000, Brast01G240100, Brast01G240500, Brast01G240800, Brast01G241000, Brast01G241900, Brast01G242300, Brast01G242700, Brast01G242800, Brast01G243600, Brast01G243900, Brast01G244500, Brast01G244800, Brast01G245200, Brast01G245800, Brast01G246700, Brast01G246800, Brast01G247200, Brast01G247400, Brast01G247900, Brast01G248100, Brast01G248300, Brast01G248400,
Brast01G250400, Brast01G250700, Brast01G251200, Brast01G252000, Brast01G253200, Brast01G253600, Brast01G253700, Brast01G253800, Brast01G253900, Brast01G256400, Brast01G256900, Brast01G257000, Brast01G257500, Brast01G257600, Brast01G257800, Brast01G258200, Brast01G258500, Brast01G259600, Brast01G259700, Brast01G259800, Brast01G259900, Brast01G260300, Brast01G261000, Brast01G261100, Brast01G261200,
Brast01G261400, Brast01G262700, Brast01G263200, Brast01G263600, Brast01G263800, Brast01G265200, Brast01G267400, Brast01G267700, Brast01G268100, Brast01G268300, Brast01G268400, Brast01G268600, Brast01G268900, Brast01G269200, Brast01G269500, Brast01G269800, Brast01G270100, Brast01G270200, Brast01G270300, Brast01G270500, Brast01G271100, Brast01G271200, Brast01G272200, Brast01G272300, Brast01G272700,
Brast01G273000, Brast01G274300, Brast01G274400, Brast01G275100, Brast01G275800, Brast01G276000, Brast01G276900, Brast01G278900, Brast01G279000, Brast01G279400, Brast01G279800, Brast01G281000, Brast01G281600, Brast01G281700, Brast01G283500, Brast01G284900, Brast01G285000, Brast01G286200, Brast01G287300, Brast01G287700, Brast01G288000, Brast01G288100, Brast01G288200, Brast01G288300, Brast01G289300,
Brast01G291600, Brast01G292100, Brast01G292500, Brast01G292700, Brast01G292800, Brast01G293600, Brast01G293700, Brast01G293800, Brast01G294000, Brast01G294300, Brast01G294400, Brast01G294500, Brast01G295300, Brast01G295500, Brast01G296100, Brast01G296500, Brast01G297800, Brast01G298000, Brast01G298300, Brast01G298400, Brast01G298500, Brast01G300200, Brast01G300400, Brast01G300600, Brast01G300700,
Brast01G300800, Brast01G301200, Brast01G301800, Brast01G303600, Brast01G303700, Brast01G304000, Brast01G304700, Brast01G305000, Brast01G305900, Brast01G306100, Brast01G306400, Brast01G306700, Brast01G307500, Brast01G308100, Brast01G308400, Brast01G309200, Brast01G309300, Brast01G309800, Brast01G310000, Brast01G310400, Brast01G311000, Brast01G312000, Brast01G312200, Brast01G312800, Brast01G313300,
Brast01G313400, Brast01G314100, Brast01G314900, Brast01G315100, Brast01G315300, Brast01G316100, Brast01G316400, Brast01G316500, Brast01G317800, Brast01G318100, Brast01G319800, Brast01G320200, Brast01G322000, Brast01G322100, Brast01G322700, Brast01G323800, Brast01G324700, Brast01G325200, Brast01G325300, Brast01G325700, Brast01G325900, Brast01G326500, Brast01G326700, Brast01G327000, Brast01G327200,
Brast01G327900, Brast01G328400, Brast01G328900, Brast01G330000, Brast01G330100, Brast01G330600, Brast01G331400, Brast01G331700, Brast01G332000, Brast01G332300, Brast01G332800, Brast01G333900, Brast01G334300, Brast01G334600, Brast01G335500, Brast01G336800, Brast01G337800, Brast01G338800, Brast01G339200, Brast01G340600, Brast01G342000, Brast01G342100, Brast01G342200, Brast01G344200, Brast01G344600,
Brast01G344900, Brast01G346000, Brast01G346700, Brast01G347400, Brast01G347500, Brast01G348100, Brast01G350600, Brast01G351300, Brast01G351400, Brast01G352300, Brast01G352600, Brast01G353400, Brast01G353700, Brast01G354000, Brast01G354300, Brast01G354800, Brast01G355500, Brast01G355700, Brast01G355900, Brast01G356300, Brast01G358100, Brast01G361400, Brast01G362100, Brast01G362300, Brast01G362500,
Brast01G362900, Brast01G364100, Brast01G364200, Brast01G365400, Brast01G365800, Brast01G365900, Brast01G366600, Brast01G367100, Brast01G367200, Brast01G367400, Brast01G367500, Brast01G367900, Brast01G368000, Brast01G368500, Brast01G368600, Brast01G369000, Brast01G369600, Brast01G370300, Brast01G370400, Brast01G370600, Brast01G371400, Brast01G371800, Brast01G372500, Brast01G372800, Brast01G373200,
Brast01G373800, Brast01G374300, Brast01G374900, Brast01G375100, Brast01G375300, Brast01G375600, Brast01G375900, Brast01G376300, Brast01G376400, Brast01G376800, Brast01G377200, Brast01G377400, Brast01G377500, Brast01G377900, Brast01G378300, Brast01G378700, Brast01G379500, Brast01G379600, Brast01G379800, Brast01G381300, Brast01G382700, Brast01G383200, Brast01G383300, Brast01G383900, Brast01G384200,
Brast01G385100, Brast01G385300, Brast01G386300, Brast01G386800, Brast01G387100, Brast01G387200, Brast01G387400, Brast01G387500, Brast01G387600, Brast01G387800, Brast01G388300, Brast01G388900, Brast01G389100, Brast01G389300, Brast01G390000, Brast01G391400, Brast01G392600, Brast01G393800, Brast01G393900, Brast01G395200, Brast01G395600, Brast01G395900, Brast01G396000, Brast01G396400, Brast01G396700,
Brast01G397400, Brast01G397700, Brast01G398000, Brast01G398600, Brast01G399200, Brast01G400000, Brast01G400700, Brast01G401000, Brast01G401100, Brast01G401200, Brast01G401300, Brast01G401700, Brast01G402200, Brast01G402800, Brast01G402900, Brast01G403000, Brast01G403300, Brast01G403700, Brast01G403800, Brast01G404000, Brast01G404900, Brast01G405300, Brast01G406000, Brast01G406200, Brast01G406300,
Brast01G407200, Brast01G408100, Brast01G408600, Brast01G408700, Brast01G409300, Brast01G409400, Brast01G409500, Brast01G409600, Brast01G410000, Brast01G410400, Brast01G410600, Brast01G410700, Brast01G412400, Brast01G413100, Brast01G413300, Brast01G413600, Brast01G413800, Brast01G414600, Brast01G414700, Brast01G414900, Brast02G000700, Brast02G001900, Brast02G002100, Brast02G002600, Brast02G002800,
Brast02G002900, Brast02G003600, Brast02G003700, Brast02G004200, Brast02G005000, Brast02G005400, Brast02G006200, Brast02G006900, Brast02G007100, Brast02G007700, Brast02G008200, Brast02G008300, Brast02G008700, Brast02G009000, Brast02G009500, Brast02G009600, Brast02G010100, Brast02G010200, Brast02G010700, Brast02G010900, Brast02G011200, Brast02G011300, Brast02G011400, Brast02G013100, Brast02G013200,
Brast02G013600, Brast02G014000, Brast02G014100, Brast02G014200, Brast02G014600, Brast02G015100, Brast02G015300, Brast02G016000, Brast02G016200, Brast02G016700, Brast02G017100, Brast02G017300, Brast02G018100, Brast02G019600, Brast02G021000, Brast02G022200, Brast02G022600, Brast02G023000, Brast02G023500, Brast02G023600, Brast02G025100, Brast02G025200, Brast02G025300, Brast02G025900, Brast02G026400,
Brast02G027700, Brast02G027900, Brast02G028500, Brast02G029400, Brast02G029700, Brast02G029800, Brast02G030100, Brast02G030700, Brast02G030800, Brast02G031300, Brast02G031500, Brast02G031800, Brast02G032400, Brast02G033400, Brast02G033600, Brast02G034100, Brast02G034200, Brast02G034400, Brast02G034900, Brast02G035200, Brast02G035300, Brast02G035500, Brast02G035600, Brast02G036500, Brast02G037200,
Brast02G037600, Brast02G037700, Brast02G037800, Brast02G038600, Brast02G039300, Brast02G040300, Brast02G041900, Brast02G042500, Brast02G042800, Brast02G043400, Brast02G043600, Brast02G043800, Brast02G044200, Brast02G044700, Brast02G044900, Brast02G045600, Brast02G046900, Brast02G047100, Brast02G047600, Brast02G048000, Brast02G048200, Brast02G049000, Brast02G049400, Brast02G049600, Brast02G049700,
Brast02G049800, Brast02G050100, Brast02G050400, Brast02G050600, Brast02G051800, Brast02G052200, Brast02G052800, Brast02G053900, Brast02G054600, Brast02G054900, Brast02G055200, Brast02G055300, Brast02G056200, Brast02G057400, Brast02G057600, Brast02G057700, Brast02G058100, Brast02G058400, Brast02G058500, Brast02G058600, Brast02G058900, Brast02G059200, Brast02G059600, Brast02G060100, Brast02G061300,
Brast02G061600, Brast02G062200, Brast02G062300, Brast02G062500, Brast02G063400, Brast02G065500, Brast02G066100, Brast02G067700, Brast02G068900, Brast02G069100, Brast02G069200, Brast02G069900, Brast02G070300, Brast02G073100, Brast02G074100, Brast02G075300, Brast02G075400, Brast02G075700, Brast02G079500, Brast02G079800, Brast02G080100, Brast02G080200, Brast02G080400, Brast02G080900, Brast02G081300,
Brast02G081400, Brast02G081600, Brast02G082500, Brast02G083200, Brast02G083600, Brast02G084400, Brast02G084800, Brast02G085100, Brast02G085200, Brast02G085300, Brast02G085500, Brast02G085700, Brast02G086600, Brast02G086800, Brast02G087200, Brast02G087600, Brast02G088000, Brast02G088200, Brast02G088800, Brast02G089100, Brast02G089600, Brast02G090500, Brast02G090600, Brast02G090700, Brast02G091300,
Brast02G092100, Brast02G092700, Brast02G092800, Brast02G092900, Brast02G093400, Brast02G094300, Brast02G095200, Brast02G095700, Brast02G095800, Brast02G098100, Brast02G098300, Brast02G098700, Brast02G099500, Brast02G100100, Brast02G100500, Brast02G101000, Brast02G101100, Brast02G101400, Brast02G102400, Brast02G102900, Brast02G103200, Brast02G103800, Brast02G104000, Brast02G104500, Brast02G104600,
Brast02G104800, Brast02G105500, Brast02G106500, Brast02G106900, Brast02G107500, Brast02G107800, Brast02G107900, Brast02G108100, Brast02G108700, Brast02G108900, Brast02G109000, Brast02G109600, Brast02G109900, Brast02G110000, Brast02G110100, Brast02G110300, Brast02G111200, Brast02G111700, Brast02G112500, Brast02G112600, Brast02G112900, Brast02G113000, Brast02G113300, Brast02G113900, Brast02G114300,
Brast02G114400, Brast02G115400, Brast02G115700, Brast02G116500, Brast02G116600, Brast02G117300, Brast02G117500, Brast02G117700, Brast02G117800, Brast02G118000, Brast02G119100, Brast02G119400, Brast02G120800, Brast02G121900, Brast02G122300, Brast02G123200, Brast02G123500, Brast02G123800, Brast02G124000, Brast02G124300, Brast02G126000, Brast02G127300, Brast02G127900, Brast02G129200, Brast02G129900,
Brast02G130500, Brast02G130600, Brast02G130800, Brast02G130900, Brast02G131200, Brast02G131400, Brast02G132200, Brast02G132300, Brast02G132600, Brast02G133300, Brast02G133400, Brast02G134200, Brast02G134700, Brast02G134900, Brast02G135100, Brast02G135200, Brast02G135600, Brast02G136300, Brast02G137200, Brast02G137600, Brast02G138000, Brast02G138600, Brast02G138700, Brast02G138800, Brast02G140500,
Brast02G140900, Brast02G141200, Brast02G141700, Brast02G142600, Brast02G144300, Brast02G144700, Brast02G144800, Brast02G144900, Brast02G145800, Brast02G146000, Brast02G146100, Brast02G146400, Brast02G146600, Brast02G146900, Brast02G147100, Brast02G147400, Brast02G147500, Brast02G147600, Brast02G147800, Brast02G148200, Brast02G148900, Brast02G149300, Brast02G150000, Brast02G150100, Brast02G151200,
Brast02G151400, Brast02G151700, Brast02G151900, Brast02G152100, Brast02G152300, Brast02G152900, Brast02G153100, Brast02G154000, Brast02G154700, Brast02G154800, Brast02G156300, Brast02G156600, Brast02G156900, Brast02G157400, Brast02G157500, Brast02G157600, Brast02G158000, Brast02G158100, Brast02G158200, Brast02G158800, Brast02G159600, Brast02G159800, Brast02G159900, Brast02G160300, Brast02G161200,
Brast02G161800, Brast02G162000, Brast02G162100, Brast02G162500, Brast02G163000, Brast02G163300, Brast02G164300, Brast02G164400, Brast02G165100, Brast02G165300, Brast02G165400, Brast02G165500, Brast02G165700, Brast02G166100, Brast02G166400, Brast02G167000, Brast02G167800, Brast02G167900, Brast02G168300, Brast02G168500, Brast02G169500, Brast02G169800, Brast02G170200, Brast02G170300, Brast02G170600,
Brast02G170700, Brast02G170800, Brast02G171800, Brast02G172400, Brast02G172500, Brast02G172900, Brast02G173300, Brast02G173400, Brast02G173500, Brast02G174200, Brast02G174600, Brast02G174900, Brast02G175100, Brast02G176200, Brast02G176400, Brast02G177600, Brast02G177900, Brast02G178000, Brast02G178100, Brast02G179100, Brast02G179600, Brast02G181000, Brast02G181100, Brast02G181800, Brast02G182100,
Brast02G182200, Brast02G182600, Brast02G183000, Brast02G183700, Brast02G184700, Brast02G184900, Brast02G185000, Brast02G185500, Brast02G187000, Brast02G187200, Brast02G187800, Brast02G188300, Brast02G188700, Brast02G189000, Brast02G189300, Brast02G189400, Brast02G189600, Brast02G190300, Brast02G190600, Brast02G191000, Brast02G191200, Brast02G191500, Brast02G191600, Brast02G192000, Brast02G192200,
Brast02G192400, Brast02G193700, Brast02G194300, Brast02G194800, Brast02G195100, Brast02G195300, Brast02G196400, Brast02G196800, Brast02G197400, Brast02G200000, Brast02G200300, Brast02G200500, Brast02G201100, Brast02G201200, Brast02G201500, Brast02G202000, Brast02G202100, Brast02G203400, Brast02G205500, Brast02G205800, Brast02G206300, Brast02G207400, Brast02G208700, Brast02G209400, Brast02G209600,
Brast02G210000, Brast02G210300, Brast02G210900, Brast02G211200, Brast02G211700, Brast02G212000, Brast02G212200, Brast02G212800, Brast02G213000, Brast02G214200, Brast02G214500, Brast02G215800, Brast02G216300, Brast02G216400, Brast02G217000, Brast02G217200, Brast02G219300, Brast02G220300, Brast02G220700, Brast02G221200, Brast02G222000, Brast02G222600, Brast02G223300, Brast02G223400, Brast02G224100,
Brast02G224200, Brast02G224300, Brast02G225200, Brast02G225300, Brast02G226100, Brast02G226400, Brast02G226500, Brast02G226800, Brast02G227300, Brast02G227400, Brast02G227600, Brast02G228500, Brast02G228600, Brast02G228900, Brast02G229600, Brast02G230700, Brast02G231200, Brast02G232600, Brast02G232900, Brast02G233000, Brast02G233500, Brast02G234600, Brast02G234700, Brast02G235700, Brast02G235800,
Brast02G236400, Brast02G236500, Brast02G237200, Brast02G238000, Brast02G238800, Brast02G239100, Brast02G239400, Brast02G239800, Brast02G241500, Brast02G241900, Brast02G242200, Brast02G242700, Brast02G242900, Brast02G243000, Brast02G243100, Brast02G243300, Brast02G243700, Brast02G244100, Brast02G244500, Brast02G245100, Brast02G247000, Brast02G247200, Brast02G247300, Brast02G247600, Brast02G247800,
Brast02G248100, Brast02G248300, Brast02G248700, Brast02G249000, Brast02G249800, Brast02G251200, Brast02G251400, Brast02G252700, Brast02G252900, Brast02G253600, Brast02G254500, Brast02G254700, Brast02G257300, Brast02G258700, Brast02G259400, Brast02G260000, Brast02G260100, Brast02G260300, Brast02G260400, Brast02G261400, Brast02G261600, Brast02G262200, Brast02G262900, Brast02G263200, Brast02G263700,
Brast02G264100, Brast02G264300, Brast02G264500, Brast02G264900, Brast02G265700, Brast02G266000, Brast02G266100, Brast02G267400, Brast02G267700, Brast02G267900, Brast02G268000, Brast02G268300, Brast02G268700, Brast02G269600, Brast02G269900, Brast02G270500, Brast02G270600, Brast02G271400, Brast02G272000, Brast02G272500, Brast02G273300, Brast02G273500, Brast02G273800, Brast02G275300, Brast02G275800,
Brast02G277300, Brast02G277600, Brast02G278400, Brast02G278800, Brast02G279000, Brast02G280200, Brast02G281500, Brast02G281700, Brast02G281900, Brast02G282100, Brast02G282200, Brast02G282300, Brast02G282800, Brast02G282900, Brast02G283400, Brast02G284000, Brast02G284100, Brast02G284600, Brast02G284700, Brast02G284900, Brast02G285600, Brast02G287800, Brast02G288100, Brast02G288700, Brast02G289400,
Brast02G289600, Brast02G290600, Brast02G291300, Brast02G291700, Brast02G293200, Brast02G293300, Brast02G293500, Brast02G293600, Brast02G294000, Brast02G294200, Brast02G294800, Brast02G294900, Brast02G295000, Brast02G295200, Brast02G295800, Brast02G295900, Brast02G296000, Brast02G296300, Brast02G297100, Brast02G297800, Brast02G299100, Brast02G300000, Brast02G300600, Brast02G300800, Brast02G300900,
Brast02G301700, Brast02G302200, Brast02G302400, Brast02G303600, Brast02G304200, Brast02G304300, Brast02G304600, Brast02G304700, Brast02G304800, Brast02G304900, Brast02G305500, Brast02G306100, Brast02G306800, Brast02G307100, Brast02G307500, Brast02G307700, Brast02G308100, Brast02G308200, Brast02G309000, Brast02G309200, Brast02G310100, Brast02G310200, Brast02G310300, Brast02G311100, Brast02G311800,
Brast02G311900, Brast02G312600, Brast02G313500, Brast02G314000, Brast02G314100, Brast02G314200, Brast02G315300, Brast02G315700, Brast02G317100, Brast02G317200, Brast02G317500, Brast02G318100, Brast02G318300, Brast02G318500, Brast02G318600, Brast02G319100, Brast02G319600, Brast02G320400, Brast02G320600, Brast02G321600, Brast02G321900, Brast02G322300, Brast02G322400, Brast02G322600, Brast02G323200,
Brast02G323400, Brast02G323500, Brast02G324800, Brast02G324900, Brast02G325800, Brast02G326000, Brast02G327100, Brast02G327300, Brast02G328100, Brast02G328900, Brast02G330000, Brast02G330300, Brast02G330900, Brast02G331200, Brast02G331800, Brast02G331900, Brast02G332200, Brast02G332700, Brast02G332800, Brast02G332900, Brast02G334000, Brast02G334300, Brast02G334900, Brast02G336000, Brast02G336100,
Brast02G336900, Brast02G337500, Brast02G338500, Brast02G339500, Brast02G340100, Brast02G340200, Brast02G340300, Brast02G340500, Brast02G340800, Brast02G341200, Brast02G341600, Brast02G341800, Brast02G342000, Brast02G342100, Brast02G342300, Brast02G342700, Brast02G343200, Brast02G343300, Brast02G343400, Brast02G343500, Brast02G345700, Brast02G345800, Brast02G345900, Brast02G346000, Brast02G346400,
Brast02G346500, Brast02G347200, Brast02G347300, Brast02G347900, Brast02G349700, Brast02G350000, Brast02G350100, Brast02G350600, Brast02G350700, Brast02G351500, Brast02G351700, Brast02G352700, Brast02G353000, Brast02G353800, Brast02G353900, Brast02G354900, Brast02G355400, Brast02G355900, Brast02G356500, Brast02G356600, Brast02G356900, Brast02G357000, Brast02G357500, Brast02G357800, Brast02G358100
